# Vesicle trafficking > post-Golgi trafficking > target membrane fusion > membrane fusion complexes > Qc-type SNARE components

Organism: Solanum lycopersicum
Source: MapMan bin assignment (PLAZA 5.0)

Vesicle trafficking > post-Golgi trafficking > target membrane fusion > membrane fusion complexes > Qc-type SNARE components > SYP5-group component (3):
Solyc12g014550.1, LOC101262735, LOC101252340

Vesicle trafficking > post-Golgi trafficking > target membrane fusion > membrane fusion complexes > Qc-type SNARE components > SYP6-group component (1):
- LOC101246033 (syntaxin-61)

Vesicle trafficking > post-Golgi trafficking > target membrane fusion > membrane fusion complexes > Qc-type SNARE components > SYP7-group component (2):
Solyc11g069230.3, LOC101249033

Vesicle trafficking > post-Golgi trafficking > target membrane fusion > membrane fusion complexes > Qc-type SNARE components > Bs14-group component (2):
LOC101245764 LOC101268613

Vesicle trafficking > post-Golgi trafficking > target membrane fusion > membrane fusion complexes > Qc-type SNARE components > SFT12-group component (2):
LOC101245755, LOC101259211

Identifier: 22.3.5.1.4
Parent bin: Vesicle trafficking > post-Golgi trafficking > target membrane fusion > membrane fusion complexes
Child terms with annotated genes: Vesicle trafficking > post-Golgi trafficking > target membrane fusion > membrane fusion complexes > Qc-type SNARE components > SYP5-group component (3); Vesicle trafficking > post-Golgi trafficking > target membrane fusion > membrane fusion complexes > Qc-type SNARE components > SYP6-group component (1); Vesicle trafficking > post-Golgi trafficking > target membrane fusion > membrane fusion complexes > Qc-type SNARE components > SYP7-group component (2); Vesicle trafficking > post-Golgi trafficking > target membrane fusion > membrane fusion complexes > Qc-type SNARE components > Bs14-group component (2); Vesicle trafficking > post-Golgi trafficking > target membrane fusion > membrane fusion complexes > Qc-type SNARE components > SFT12-group component (2)
